Organism: Rhizophagus irregularis DAOM 181602=DAOM 197198. Proteins placed by automatic annotation (unreviewed entries).

Sub-pathway: (R)-pantoate from 3-methyl-2-oxobutanoate
Step 1 of 2: 3-methyl-2-oxobutanoate hydroxymethyltransferase (EC 2.1.2.11). Genes: GLOIN_2v1504159 (A0A2P4QVK5)
  (6R)-5,10-methylene-5,6,7,8-tetrahydrofolate + 3-methyl-2-oxobutanoate + H2O = 2-dehydropantoate + (6S)-5,6,7,8-tetrahydrofolate [RHEA:11824]

Sub-pathway: (R)-pantothenate from (R)-pantoate and beta-alanine
Step 1 of 1: pantoate--beta-alanine ligase (AMP-forming) (EC 6.3.2.1). Genes: GLOIN_2v1586116 (A0A2P4Q7H7)
  (R)-pantoate + beta-alanine + ATP = (R)-pantothenate + AMP + diphosphate + H(+) [RHEA:10912]

Pathway: (R)-pantothenate biosynthesis (cofactor biosynthesis) in Rhizophagus irregularis DAOM 181602=DAOM 197198.
